Organism: Lasallia pustulata. Proteins placed by automatic annotation (unreviewed entries).

Sub-pathway: L-valine from pyruvate
Step 1 of 4: acetolactate synthase (EC 2.2.1.6). Genes: A0A1W5D239
  2 pyruvate + H(+) = (2S)-2-acetolactate + CO2 [RHEA:25249]
Step 3 of 4: dihydroxy-acid dehydratase (EC 4.2.1.9). Genes: A0A1W5CWQ7
  (2R,3R)-2,3-dihydroxy-3-methylpentanoate = (S)-3-methyl-2-oxopentanoate + H2O [RHEA:27694]
  (2R)-2,3-dihydroxy-3-methylbutanoate = 3-methyl-2-oxobutanoate + H2O [RHEA:24809]

Not placed at a step:
Other members. Genes: A0A1W5DD16

Pathway: L-valine biosynthesis (amino-acid biosynthesis) in Lasallia pustulata.
